Organism: Streptomyces malaysiense. Proteins placed by automatic annotation (unreviewed entries).

Member: gamma-glutamyltransferase (EC 2.3.2.2); glutathione gamma-glutamate hydrolase (EC 3.4.19.13). Genes: VT52_017065 (A0A1J4PZB1)
  an N-terminal (5-L-glutamyl)-[peptide] + an alpha-amino acid = 5-L-glutamyl amino acid + an N-terminal L-alpha-aminoacyl-[peptide] [RHEA:23904]
  glutathione + H2O = L-cysteinylglycine + L-glutamate [RHEA:28807]
  an S-substituted glutathione + H2O = an S-substituted L-cysteinylglycine + L-glutamate [RHEA:59468]

Pathway: glutathione metabolism (sulfur metabolism) in Streptomyces malaysiense.
